Pseudomonas proteolytica H160203
================================

Carbohydrate-active enzymes of this genome, by CAZy family (locus or protein name [GenBank protein]).
Taxonomy ID: 219574
Lineage: cellular organisms; Bacteria; Pseudomonadati; Pseudomonadota; Gammaproteobacteria; Pseudomonadales; Pseudomonadaceae; Pseudomonas; Pseudomonas fluorescens group
Glycoside Hydrolases (GH) in 22 proteins; GlycosylTransferases (GT) in 26 proteins; Polysaccharide Lyases (PL) in 2 proteins; Carbohydrate Esterases (CE) in 4 proteins; Carbohydrate-Binding Modules (CBM) in 6 proteins

GH3 (1): NHF39_14185 (NagZ) [USW97695.1]
GH13 (2): NHF39_29460 (TreC) [USW95197.1]; NHF39_19880 (TreS) [USW93677.1]
GH17+GT2 (1): NHF39_29010 [USW95126.1]
GH19 (1): NHF39_11470 [USW97681.1]
GH23 (4): NHF39_25420 [USW94545.1]; NHF39_13820 [USW97458.1]; NHF39_14115 [USW97509.1]; NHF39_28000 [USW94956.1]
GH23+CBM50+CBM50 (1): NHF39_19280 [USW93593.1]
GH24 (2): NHF39_28080 [USW94972.1]; NHF39_11665 [USW97127.1]
GH103 (2): NHF39_09045 (MltB) [USW96702.1]; NHF39_09080 [USW96706.1]
GH186 (1): NHF39_03445 [USW97623.1]
GHnc (4): NHF39_17495 [USW93327.1]; NHF39_17805 [USW93377.1]; NHF39_20875 [USW93834.1]; NHF39_13315 (MltG) [USW97381.1]
GT2 (8): NHF39_19900 [USW93679.1]; NHF39_03145 [USW95737.1]; NHF39_24685 [USW94434.1]; NHF39_02945 [USW95704.1]; NHF39_25570 [USW94568.1]; NHF39_04500 (PgaC) [USW95960.1]; NHF39_03440 (MdoH) [USW95787.1]; NHF39_20045 (ArnC) [USW93701.1]
GT4 (5): NHF39_24715 [USW94439.1]; NHF39_24705 [USW94438.1]; NHF39_02990 [USW95712.1]; NHF39_00495 [USW95312.1]; NHF39_24720 [USW94440.1]
GT5 (1): NHF39_19945 (GlgA) [USW93684.1]
GT9 (1): NHF39_03000 (WaaF) [USW95713.1]
GT25 (1): NHF39_03810 [USW95848.1]
GT28 (1): NHF39_10485 (MurG) [USW96928.1]
GT30 (1): NHF39_02890 (WaaA) [USW95694.1]
GT35 (1): NHF39_03580 [USW95810.1]
GT51 (1): NHF39_02200 (PbpC) [USW95592.1]
GT83 (1): NHF39_20030 (ArnT) [USW93699.1]
GT104 (1): NHF39_25300 (EarP) [USW94527.1]
GT119 (1): NHF39_10480 (FtsW) [USW97676.1]
GTnc (2): NHF39_22520 [USW94097.1]; NHF39_19805 [USW93667.1]
PL5 (1): NHF39_10660 [USW96954.1]
PL7 (1): NHF39_07440 [USW96442.1]
CE4 (1): NHF39_25930 (PuuE) [USW94626.1]
CE4+GH153 (1): NHF39_04505 (PgaB) [USW95961.1]
CE9 (1): NHF39_29395 (NagA) [USW95187.1]
CE11 (1): NHF39_10515 (LpxC) [USW96934.1]
CBM48+GH13 (2): NHF39_19885 (GlgB) [USW93678.1]; NHF39_19940 (TreZ) [USW93683.1]
CBM50 (3): NHF39_03995 (LysM) [USW95877.1]; NHF39_02755 [USW97619.1]; NHF39_28795 [USW95088.1]